# Chromatin organisation > DNA methylation > RNA-directed DNA methylation (RdDM) pathway > auxiliary factor (MORC)

Organism: Malus domestica
Source: MapMan bin assignment (PLAZA 5.0)

Genes assigned to this bin (9):
- MD17G1030900
- MD17G1068200
- MD09G1078200
- MD14G1151900
- MD06G1137200
- MD17G1068600
- MD13G1123700
- MD02G1137200
- MD07G1122300

Identifier: 12.5.1.2
Parent bin: Chromatin organisation > DNA methylation > RNA-directed DNA methylation (RdDM) pathway
